MapMan bin: Amino acid metabolism > biosynthesis > glutamate family > histidine > ribose-phosphate diphosphokinase
Species: Davidia involucrata
Database: MapMan bin assignment (PLAZA 5.0)
Identifier: 4.1.1.2.1
Parent bin: Amino acid metabolism > biosynthesis > glutamate family > histidine

Genes assigned to this bin (2):
- Dinv15241
- Dinv18217
